Glyoxylate cycle in Vibrio vulnificus CMCP6

Class: Carbohydrate metabolism. Proteins placed by automatic annotation (unreviewed entries).

Sub-pathway: (S)-malate from isocitrate
Step 2 of 2: malate synthase (EC 2.3.3.9). Genes: aceB (VV1_0450, A0A3Q0L1Z3)
  glyoxylate + acetyl-CoA + H2O = (S)-malate + CoA + H(+) [RHEA:18181]
